Pathway: Glycolysis / Gluconeogenesis - Salinimicrobium tongyeongense
KEGG pathway sahn00010
Organism: Salinimicrobium tongyeongense (Prokaryotes > Bacteria > Bacteroidota > Salinimicrobium)
Derived from the reference map by orthology, which does not show that the pathway is active here.
Only part of this genome's gene assignments is listed here.
Class: Metabolism > Carbohydrate metabolism

[Glycolysis (Embden-Meyerhof pathway), glucose => pyruvate (module M00001, complete in this genome)]
1. alpha-D-Glucose => alpha-D-Glucose 6-phosphate. ATP + alpha-D-Glucose <=> ADP + alpha-D-Glucose 6-phosphate (R01786, EC 2.7.1.2). Catalysed by glucokinase: JRG66_07385.
2. alpha-D-Glucose 6-phosphate <=> D-Fructose 6-phosphate (R13199, EC 5.3.1.9). Catalysed by glucose-6-phosphate isomerase: pgi (JRG66_08360).
3. D-Fructose 6-phosphate => D-Fructose 1,6-bisphosphate. ATP + D-Fructose 6-phosphate <=> ADP + D-Fructose 1,6-bisphosphate (R00756, EC 2.7.1.11). Catalysed by 6-phosphofructokinase 1: pfkA (JRG66_00375); 6-phosphofructokinase 2: JRG66_12145.
4. D-Fructose 1,6-bisphosphate <=> Glycerone phosphate + D-Glyceraldehyde 3-phosphate (R01068, EC 4.1.2.13). Catalysed by fructose-bisphosphate aldolase, class II: JRG66_00455, fbaA (JRG66_03305); fructose-bisphosphate aldolase, class I: JRG66_01900.
5. Glycerone phosphate <=> D-Glyceraldehyde 3-phosphate. D-Glyceraldehyde 3-phosphate <=> Glycerone phosphate (R01015, EC 5.3.1.1). Catalysed by triosephosphate isomerase (TIM): JRG66_10395.
6. D-Glyceraldehyde 3-phosphate <=> 3-Phospho-D-glyceroyl phosphate. D-Glyceraldehyde 3-phosphate + Orthophosphate + NAD+ <=> 3-Phospho-D-glyceroyl phosphate + NADH + H+ (R01061, EC 1.2.1.12). Catalysed by glyceraldehyde 3-phosphate dehydrogenase (phosphorylating): JRG66_00045, gap (JRG66_00370), gap (JRG66_10490).
7. 3-Phospho-D-glyceroyl phosphate <=> 3-Phospho-D-glycerate. ATP + 3-Phospho-D-glycerate <=> ADP + 3-Phospho-D-glyceroyl phosphate (R01512, EC 2.7.2.3). Catalysed by phosphoglycerate kinase: JRG66_07215.
8. 3-Phospho-D-glycerate <=> 2-Phospho-D-glycerate. 2-Phospho-D-glycerate <=> 3-Phospho-D-glycerate (R01518, EC 5.4.2.12). Catalysed by 2,3-bisphosphoglycerate-independent phosphoglycerate mutase: JRG66_03150.
9. 2-Phospho-D-glycerate <=> Phosphoenolpyruvate. 2-Phospho-D-glycerate <=> Phosphoenolpyruvate + H2O (R00658, EC 4.2.1.11). Catalysed by enolase 1/2/3: eno (JRG66_10180).
10. Phosphoenolpyruvate => Pyruvate. ATP + Pyruvate <=> ADP + Phosphoenolpyruvate (R00200, EC 2.7.1.40). Catalysed by pyruvate kinase: pyk (JRG66_08020).

[Gluconeogenesis, oxaloacetate => fructose-6P (module M00003, complete in this genome)]
1. Oxaloacetate => Phosphoenolpyruvate. ATP + Oxaloacetate <=> ADP + Phosphoenolpyruvate + CO2 (R00341, EC 4.1.1.49). Catalysed by phosphoenolpyruvate carboxykinase (ATP): pckA (JRG66_05755), pckA (JRG66_07915).
2. Phosphoenolpyruvate <=> 2-Phospho-D-glycerate. Reaction R00658 (eno), as in step 9 of module M00001.
3. 2-Phospho-D-glycerate <=> 3-Phospho-D-glycerate. Reaction R01518 (JRG66_03150), as in step 8 of module M00001.
4. 3-Phospho-D-glycerate <=> 3-Phospho-D-glyceroyl phosphate. Reaction R01512 (JRG66_07215), as in step 7 of module M00001.
5. 3-Phospho-D-glyceroyl phosphate <=> D-Glyceraldehyde 3-phosphate. Reaction R01061 (JRG66_00045, gap), as in step 6 of module M00001.
6. D-Glyceraldehyde 3-phosphate <=> Glycerone phosphate. Reaction R01015 (JRG66_10395), as in step 5 of module M00001.
7. Glycerone phosphate + D-Glyceraldehyde 3-phosphate <=> D-Fructose 1,6-bisphosphate. Reaction R01068 (JRG66_00455, fbaA, JRG66_01900), as in step 4 of module M00001.
8. D-Fructose 1,6-bisphosphate => D-Fructose 6-phosphate. D-Fructose 1,6-bisphosphate + H2O <=> D-Fructose 6-phosphate + Orthophosphate (R00762, EC 3.1.3.11). Catalysed by fructose-1,6-bisphosphatase I: fbp (JRG66_06375).

[Pyruvate oxidation, pyruvate => acetyl-CoA (module M00307, complete in this genome)]
1. Pyruvate + Thiamin diphosphate => 2-(alpha-Hydroxyethyl)thiamine diphosphate. Pyruvate + Thiamin diphosphate <=> 2-(alpha-Hydroxyethyl)thiamine diphosphate + CO2 (R00014, EC 1.2.4.1). Catalysed by pyruvate dehydrogenase E1 component subunit alpha: pdhA (JRG66_09805); pyruvate dehydrogenase E1 component subunit beta: JRG66_04735.
2. 2-(alpha-Hydroxyethyl)thiamine diphosphate + Enzyme N6-(lipoyl)lysine <=> [Dihydrolipoyllysine-residue acetyltransferase] S-acetyldihydrolipoyllysine + Thiamin diphosphate (R03270, EC 1.2.4.1). Catalysed by pyruvate dehydrogenase E1 component subunit alpha: pdhA; pyruvate dehydrogenase E1 component subunit beta: JRG66_04735.
3. [Dihydrolipoyllysine-residue acetyltransferase] S-acetyldihydrolipoyllysine <=> Acetyl-CoA + Enzyme N6-(dihydrolipoyl)lysine. Acetyl-CoA + Enzyme N6-(dihydrolipoyl)lysine <=> CoA + [Dihydrolipoyllysine-residue acetyltransferase] S-acetyldihydrolipoyllysine (R02569, EC 2.3.1.12). Catalysed by pyruvate dehydrogenase E2 component (dihydrolipoyllysine-residue acetyltransferase): JRG66_09810.
Alternative to steps 1-3: Pyruvate => Acetyl-CoA. Pyruvate + CoA + NAD+ <=> Acetyl-CoA + CO2 + NADH + H+ (R00209, EC 1.2.1.104). Catalysed by pyruvate dehydrogenase E1 component subunit alpha: pdhA; pyruvate dehydrogenase E1 component subunit beta: JRG66_04735; dihydrolipoyl dehydrogenase: lpdA (JRG66_00670), lpdA (JRG66_02350); pyruvate dehydrogenase E2 component (dihydrolipoyllysine-residue acetyltransferase): JRG66_09810.
4. Enzyme N6-(dihydrolipoyl)lysine <=> Enzyme N6-(lipoyl)lysine. Enzyme N6-(dihydrolipoyl)lysine + NAD+ <=> Enzyme N6-(lipoyl)lysine + NADH + H+ (R07618, EC 1.8.1.4). Catalysed by dihydrolipoyl dehydrogenase: lpdA.

[Further reactions]
alpha-D-Glucose <=> beta-D-Glucose (R01602, EC 5.1.3.3). Catalysed by aldose 1-epimerase: JRG66_04165, JRG66_11005.
beta-D-Glucose => beta-D-Glucose 6-phosphate. ATP + beta-D-Glucose <=> ADP + beta-D-Glucose 6-phosphate (R01600, EC 2.7.1.2). Catalysed by glucokinase: JRG66_07385.
alpha-D-Glucose 6-phosphate <=> beta-D-Glucose 6-phosphate (R02739, EC 5.3.1.9). Catalysed by glucose-6-phosphate isomerase: pgi.
alpha-D-Glucose 6-phosphate <=> beta-D-Fructose 6-phosphate (R02740, EC 5.3.1.9). Catalysed by glucose-6-phosphate isomerase: pgi.
D-Glyceraldehyde 3-phosphate => 3-Phospho-D-glycerate. D-Glyceraldehyde 3-phosphate + NADP+ + H2O <=> 3-Phospho-D-glycerate + NADPH + H+ (R01058, EC 1.2.1.9). Catalysed by glyceraldehyde-3-phosphate dehydrogenase (NADP+): JRG66_09780.
Acetate => Acetyl-CoA. ATP + Acetate + CoA <=> AMP + Diphosphate + Acetyl-CoA (R00235, EC 6.2.1.1). Catalysed by acetyl-CoA synthetase: acs (JRG66_13520).
Acetaldehyde <=> Acetate. Acetaldehyde + NAD+ + H2O <=> Acetate + NADH + H+ (R00710, EC 1.2.1.3). Catalysed by aldehyde dehydrogenase (NAD+): JRG66_01515.
Ethanol <=> Acetaldehyde. Ethanol + NADP+ <=> Acetaldehyde + NADPH + H+ (R00746, EC 1.1.1.2). Catalysed by alcohol dehydrogenase (NADP+): JRG66_02390.
D-Glucose 1-phosphate => alpha-D-Glucose. D-Glucose 1-phosphate + H2O <=> alpha-D-Glucose + Orthophosphate (R00947, EC 3.1.3.10). Catalysed by glucose-1-phosphatase: JRG66_15470.

[Modules complete in this genome]
Glycolysis, core module involving three-carbon compounds (M00002)
Gluconeogenesis, oxaloacetate => fructose-6P (M00003)
Glycolysis (Embden-Meyerhof pathway), glucose => pyruvate (M00001)
Pyruvate oxidation, pyruvate => acetyl-CoA (M00307)
